L-valine degradation in Pseudomonas moorei

Class: Amino-acid degradation. Proteins placed by automatic annotation (unreviewed entries).

Member: 3-hydroxyisobutyrate dehydrogenase (EC 1.1.1.31). Genes: SAMN04490195_0100 (A0A1H0XRM6)
  3-hydroxy-2-methylpropanoate + NAD(+) = 2-methyl-3-oxopropanoate + NADH + H(+) [RHEA:17681]
